Organism: Galbitalea soli. Proteins placed by automatic annotation (unreviewed entries).

Member: cytochrome-c oxidase (EC 7.1.1.9). Genes: ctaD (G3T37_01515, A0A7C9PLH0)
  4 Fe(II)-[cytochrome c] + O2 + 8 H(+)(in) = 4 Fe(III)-[cytochrome c] + 2 H2O + 4 H(+)(out) [RHEA:11436]

Pathway: oxidative phosphorylation (energy metabolism) in Galbitalea soli.
